Gut microbiome atlas model msp_0614: Lipoic acid metabolism
Organism: unclassified Muribaculaceae (metagenomic species pangenome msp_0614)
3 reactions.
The model file names no subsystems; reactions are grouped by the subsystem or pathway that their identifiers have in BiGG, VMH, KEGG or MetaCyc, so a group may be only a fragment of its pathway.

1. ATP:lipoate adenylyltransferase (rxn07584), EC 2.7.7.63
   ATP + H+ + Lipoate <-> PPi + Lipoyl-AMP  (cytosol)

2. rxn07585, EC 2.7.7.63
   Lipoyl-AMP + Apoprotein -> AMP + H+ + Protein N6-(lipoyl)lysine  (cytosol)

3. protein N6-(octanoyl)lysine:sulfur sulfurtransferase (rxn14033), EC 2.8.1.8
   2 S-Adenosyl-L-methionine + 2 S + Protein N6-(octanoyl)lysine -> 2 L-Methionine + 2 5'-Deoxyadenosine + Protein N6-(lipoyl)lysine  (cytosol)